Pathway: Vancomycin resistance - Polynucleobacter antarcticus
KEGG pathway pani01502
Organism: Polynucleobacter antarcticus (Prokaryotes > Bacteria > Betaproteobacteria > Polynucleobacter)
Derived from the reference map by orthology, which does not show that the pathway is active here.
Only part of this genome's gene assignments is listed here.
Class: Human Diseases > Drug resistance: antimicrobial

Vancomycin (VCM) is a glycopeptide antibiotic agent that inhibits the synthesis of peptidolgycan in the production of bacterial cell walls. It is active in most Gram-positive bacteria and acts by binding to the D-Ala-D-Ala C-terminus of pentapeptide, thus blocking the addition of subunits to the peptidoglycan backbone. The resistance to VCM was first described among enterococci in the late 1980s in Europe. Subsequently, vancomycin-resistant enteococci (VRE) have been observed in many countries. The genes encoding resistance are carried on plasmids that can tranfer themselves from cell to cell and on tranponsons that can jump from plamids to the chromosome. Up to now, at least six resistance operon types are characterized, namely VanA, VanB, VanC, VanD, VanE and VanG. The VanA and VanB operons are detected on plasmids or in the chromosome, whereas the rest are found in the chromosome. In addition, Streptomyces, which is non-pathogenic, non-glycopeptide-producing actinomycete, also shows high-level resistance to VCM. In Streptomyces, novel genes (vanK and vanJ) are characterized with no counterparts found in the resistance clusters of pathogenic bacteria. The expression of vancomycin resistance pathway is induced by the VanS-VanR two component system, and D-Ala-D-Lac or D-Ala-D-Ser dipsipeptides are formed in place of D-Ala-D-Ala dipeptide. Thus, VCM cannot bind to pentadepsipeptide[D-Lac] or pentadepsipeptide[D-Ser]. The D-Ala-D-Lac variation shows high levels of resistance to VCM, especially in VanA type, wheras the D-Ala-D-Ser variation shows low levels of resistance. The modified pepidoglycan can interact with cross-linking enzymes (PBPs), thus cell wall is successfully formed.

Genes:
- alr (DCO16_05765): alanine racemase [K01775; EC 5.1.1.1]
- DCO16_00880: D-alanine--D-alanine ligase [K01921; EC 6.3.2.4]
- murG (DCO16_00870): UDP-N-acetylglucosamine--N-acetylmuramyl-(pentapeptide) pyrophosphoryl-undecaprenol N-acetylglucosamine transferase [K02563; EC 2.4.1.227]
